OBART01G11630 targets
Oryza barthii, PlantRegMap

Method: promoter scan with the factor's binding motif, no further support

Genes with the motif in their promoter (327):
EPlOBAG00000000136, EPlOBAG00000000206, EPlOBAG00000000255, EPlOBAG00000000345, EPlOBAG00000000361, EPlOBAG00000000436, EPlOBAG00000001158, EPlOBAG00000002039, EPlOBAG00000002396, EPlOBAG00000002771, MED11, MLO, NBP35, OBART01G01960, OBART01G03060, OBART01G04890, OBART01G05430, OBART01G06040, OBART01G07710, OBART01G08090, OBART01G08720, OBART01G08740, OBART01G09280, OBART01G11010, OBART01G11200,
OBART01G13090, OBART01G15640, OBART01G15790, OBART01G17090, OBART01G20930, OBART01G21680, OBART01G22070, OBART01G23430, OBART01G23440, OBART01G27700, OBART01G29590, OBART01G30270, OBART01G33220, OBART01G33260, OBART01G34890, OBART01G35340, OBART01G36940, OBART01G38170, OBART01G39940, OBART01G41650, OBART01G43110, OBART01G44760, OBART02G01850, OBART02G02220, OBART02G05050,
OBART02G06490, OBART02G06940, OBART02G07440, OBART02G07640, OBART02G07670, OBART02G09250, OBART02G09820, OBART02G12150, OBART02G14450, OBART02G16490, OBART02G17890, OBART02G19550, OBART02G19720, OBART02G19980, OBART02G22180, OBART02G23110, OBART02G24800, OBART02G26140, OBART02G26150, OBART02G26530, OBART02G26820, OBART02G27150, OBART02G27730, OBART02G27950, OBART02G28330,
OBART02G29140, OBART02G29480, OBART02G30220, OBART02G31270, OBART02G32100, OBART02G32200, OBART02G32480, OBART02G32690, OBART02G35010, OBART02G36390, OBART03G00080, OBART03G01910, OBART03G01990, OBART03G02230, OBART03G03640, OBART03G05120, OBART03G07460, OBART03G07490, OBART03G07860, OBART03G12130, OBART03G12140, OBART03G13120, OBART03G17270, OBART03G17340, OBART03G17650,
OBART03G17660, OBART03G21040, OBART03G21150, OBART03G21160, OBART03G22500, OBART03G22820, OBART03G23030, OBART03G23080, OBART03G23690, OBART03G25080, OBART03G26130, OBART03G27110, OBART03G27720, OBART03G29270, OBART03G31110, OBART03G35880, OBART03G36260, OBART03G37270, OBART03G38770, OBART03G39590, OBART03G39890, OBART03G40720, OBART04G01090, OBART04G02290, OBART04G02300,
OBART04G03330, OBART04G04840, OBART04G11540, OBART04G12810, OBART04G13250, OBART04G14470, OBART04G15060, OBART04G15400, OBART04G19620, OBART04G19970, OBART04G19990, OBART04G23570, OBART04G25270, OBART04G25480, OBART04G25600, OBART04G26940, OBART04G27120, OBART04G27710, OBART04G27870, OBART05G01560, OBART05G03330, OBART05G03740, OBART05G03950, OBART05G06200, OBART05G08630,
OBART05G08640, OBART05G10840, OBART05G11430, OBART05G11640, OBART05G11900, OBART05G12330, OBART05G13320, OBART05G13920, OBART05G14330, OBART05G15870, OBART05G17260, OBART05G18460, OBART05G18670, OBART05G18830, OBART05G19130, OBART05G20820, OBART05G21340, OBART05G22190, OBART05G22200, OBART05G22520, OBART05G22670, OBART05G22750, OBART05G23910, OBART05G23920, OBART05G24550,
OBART05G25670, OBART05G25840, OBART05G26550, OBART05G27580, OBART05G28090, OBART06G02060, OBART06G02790, OBART06G02980, OBART06G03400, OBART06G04760, OBART06G04770, OBART06G07000, OBART06G07230, OBART06G07860, OBART06G11920, OBART06G12340, OBART06G12780, OBART06G12940, OBART06G12950, OBART06G18000, OBART06G19800, OBART06G19980, OBART06G21020, OBART06G21280, OBART06G21500,
OBART06G22900, OBART06G24090, OBART06G27420, OBART07G03570, OBART07G04480, OBART07G05770, OBART07G07070, OBART07G07740, OBART07G08890, OBART07G09030, OBART07G12000, OBART07G12010, OBART07G13000, OBART07G13720, OBART07G14040, OBART07G14250, OBART07G15520, OBART07G16480, OBART07G16590, OBART07G20680, OBART07G21190, OBART07G22870, OBART07G23240, OBART07G23390, OBART07G23970,
OBART07G24300, OBART07G24930, OBART07G25740, OBART07G26180, OBART07G27000, OBART08G01280, OBART08G04050, OBART08G08090, OBART08G10020, OBART08G10190, OBART08G11150, OBART08G11960, OBART08G14140, OBART08G15080, OBART08G15230, OBART08G15630, OBART08G16660, OBART08G17900, OBART08G22410, OBART08G23170, OBART08G23180, OBART08G23190, OBART08G23990, OBART08G24000, OBART09G01460,
OBART09G01870, OBART09G01970, OBART09G02850, OBART09G03570, OBART09G04690, OBART09G05180, OBART09G05240, OBART09G05810, OBART09G06500, OBART09G08580, OBART09G11390, OBART09G12950, OBART09G13380, OBART09G14340, OBART09G16130, OBART09G16830, OBART09G17640, OBART09G17780, OBART09G17950, OBART09G18250, OBART09G18680, OBART10G01540, OBART10G01650, OBART10G01980, OBART10G02200,
OBART10G02550, OBART10G03170, OBART10G03390, OBART10G04890, OBART10G05350, OBART10G06510, OBART10G07770, OBART10G10880, OBART10G11750, OBART10G12120, OBART10G12690, OBART10G13310, OBART10G14140, OBART10G15100, OBART10G15910, OBART10G16770, OBART10G19460, OBART10G19560, OBART11G02220, OBART11G02280, OBART11G03080, OBART11G04250, OBART11G07990, OBART11G08500, OBART11G09810,
OBART11G09820, OBART11G10510, OBART11G12840, OBART11G15030, OBART11G15390, OBART11G19040, OBART11G19460, OBART11G19670, OBART11G21110, OBART11G22410, OBART11G22870, OBART12G01950, OBART12G01960, OBART12G02580, OBART12G05430, OBART12G06000, OBART12G06140, OBART12G08680, OBART12G08830, OBART12G09980, OBART12G10060, OBART12G11480, OBART12G13280, OBART12G13900, OBART12G14320,
OBART12G19140, OBART12G19150
